Organism: Saccharomonospora marina XMU15. Proteins placed by automatic annotation (unreviewed entries).

Member: apolipoprotein N-acyltransferase (EC 2.3.1.269). Genes: lnt (SacmaDRAFT_2860, H5X4M2)
  N-terminal S-1,2-diacyl-sn-glyceryl-L-cysteinyl-[lipoprotein] + a glycerophospholipid = N-acyl-S-1,2-diacyl-sn-glyceryl-L-cysteinyl-[lipoprotein] + a 2-acyl-sn-glycero-3-phospholipid + H(+) [RHEA:48228]

Pathway: lipoprotein biosynthesis (N-acyl transfer) (protein modification) in Saccharomonospora marina XMU15.
